Plant polysaccharide degradation in Yersinia pseudotuberculosis IP 31758
Subsystem of AGORA2 Yersinia pseudotuberculosis IP 31758, a genome-scale metabolic model of Yersinia pseudotuberculosis IP 31758, version 2.01. It holds 5 reactions and 5 genes.

1. UDP-apiose:apigenin 7-O-beta-D-glucoside 2-O-beta-D-apiofuranosyltransferase
   Apigenin 7-O-beta-D-glucoside + UDP-apiose <=> Apigenin 7-O-[beta-D-apiosyl-(1->2)-beta-D-glucoside] + H+ + UDP  (cytosol)
   Genes: YPSIP31758_RS16965

2. ATP:L-arabinose 1-phosphotransferase
   L-arabinose + ATP <=> ADP + beta-L-Arabinose 1-phosphate  (cytosol)
   Genes: WP_041175801.1 or YPSIP31758_RS20155

3. a-galactosidase (melibiose), EC 3.2.1.22
   H2O + Melibiose => D-Galactose + D-glucose  (cytosol)
   Genes: YPSIP31758_RS13285 or WP_012105304.1

4. a-galactosidase (stachyose), EC 3.2.1.22
   H2O + Stachyose <=> D-Galactose + Raffinose  (cytosol)
   Genes: YPSIP31758_RS13285 or WP_012105304.1

5. Raffinose galactohydrolase, EC 3.2.1.22
   H2O + Raffinose => D-Galactose + Sucrose  (cytosol)
   Genes: WP_012105304.1 or YPSIP31758_RS13285

Genes: YPSIP31758_RS16965, WP_041175801.1, YPSIP31758_RS20155, YPSIP31758_RS13285, WP_012105304.1